D-ribose degradation in Aneurinibacillus danicus

Class: Carbohydrate metabolism. Proteins placed by automatic annotation (unreviewed entries).

Sub-pathway: D-ribose 5-phosphate from beta-D-ribopyranose
Step 1 of 2: D-ribose pyranase (EC 5.4.99.62). Genes: rbsD (ADA01nite_01260, A0A511V174)
  beta-D-ribopyranose = beta-D-ribofuranose [RHEA:25432]
Step 2 of 2: ribokinase (EC 2.7.1.15). Genes: rbsK (ADA01nite_01250, A0A511V198)
  D-ribose + ATP = D-ribose 5-phosphate + ADP + H(+) [RHEA:13697]
